EMBL GEMs Fructobacillus fructosus KCTC 3544 DSM 20349: Pyruvate metabolism
Organism: Fructobacillus fructosus KCTC 3544 DSM 20349
8 reactions and 6 genes.
The model file names no subsystems; reactions are grouped by the subsystem or pathway that their identifiers have in BiGG, VMH, KEGG or MetaCyc, so a group may be only a fragment of its pathway.

reaction | equation | compartment | EC | gene rule | PMID
ACKr: Acetate kinase | Acetate + ATP ⇌ Acetyl phosphate + ADP | cytosol | 2.7.2.15 | AABI07_RS05950 [WP_010690742_1] | -
PTAr: Phosphotransacetylase | Acetyl-CoA + Phosphate ⇌ Acetyl phosphate + CoA | cytosol | 2.3.1.8 | pta [WP_010691535_1] | -
ALR3: Aldose reductase (acetol) | Acetol + H+ + NADPH → (S)-Propane-1,2-diol + NADP+ | cytosol | - | - | -
LDH_D: D-lactate dehydrogenase | D-Lactate + NAD+ ⇌ H+ + NADH + Pyruvate | cytosol | 1.1.1.28 | WP_010017661.1 or AABI07_RS03645 [WP_010690599_1] | -
POX2: Pyruvate Oxidase (2) | H+ + H2O + 1.5 O2 + Phosphate + Pyruvate → Acetyl phosphate + CO2 + 2 Hydrogen peroxide | cytosol | - | WP_010691686.1 | -
SUCOAACTr: Succinyl-CoA:acetate CoA transferase | Acetate + Succinyl-CoA ⇌ Acetyl-CoA + Succinate | cytosol | 2.8.3.18 | - | -
ALCD2ir: Alcohol dehydrogenase  reverse rxn  acetaldehyde   ethanol | Acetaldehyde + H+ + NADH → Ethanol + NAD+ | cytosol | 1.1.1.71 | WP_010017828.1 | -
ALCD2x: Alcohol dehydrogenase (ethanol) | Ethanol + NAD+ ⇌ Acetaldehyde + H+ + NADH | cytosol | 1.1.1.71 | WP_010017828.1 | -